Protein lipoylation via endogenous pathway in Coniophora puteana RWD-64-598 SS2

Class: Protein modification. Proteins placed by automatic annotation (unreviewed entries).

Sub-pathway: protein N(6)-(lipoyl)lysine from octanoyl-[acyl-carrier-protein]
Step 1 of 2: lipoyl(octanoyl) transferase (EC 2.3.1.181). Genes: CONPUDRAFT_161126 (A0A5M3N5M1)
  octanoyl-[ACP] + L-lysyl-[protein] = N(6)-octanoyl-L-lysyl-[protein] + holo-[ACP] + H(+) [RHEA:17665]
Step 2 of 2: lipoyl synthase (EC 2.8.1.8). Genes: CONPUDRAFT_95253 (A0A5M3N5B3)
  [[Fe-S] cluster scaffold protein carrying a second [4Fe-4S](2+) cluster] + N(6)-octanoyl-L-lysyl-[protein] + 2 oxidized [2Fe-2S]-[ferredoxin] + 2 S-adenosyl-L-methionine + 4 H(+) = [[Fe-S] cluster scaffold protein] + N(6)-[(R)-dihydrolipoyl]-L-lysyl-[protein] + 4 Fe(3+) + 2 hydrogen sulfide + 2 5'-deoxyadenosine + 2 L-methionine + 2 reduced [2Fe-2S]-[ferredoxin] [RHEA:16585]
